EMBL GEMs Flavobacterium gilvum EM1308: Glycerophospholipid metabolism
Organism: Flavobacterium gilvum EM1308
63 reactions and 9 genes.
The model file names no subsystems; reactions are grouped by the subsystem or pathway that their identifiers have in BiGG, VMH, KEGG or MetaCyc, so a group may be only a fragment of its pathway.

- 2-Acyl-sn-glycero-3-phosphoethanolamine (n-C14:1) + ATP + Tetradecenoate (n-C14:1) => AMP + Phosphatidylethanolamine (ditetradec-7-enoyl, n-C14:1) + Diphosphate in the cytosol. 2-acyl-glycerophospho-ethanolamine acyltransferase (n-C14:1), no gene assigned.
- 2-Acyl-sn-glycero-3-phosphoglycerol (n-C12:0) + ATP + Dodecanoate (n-C12:0) => AMP + Phosphatidylglycerol (didodecanoyl, n-C12:0) + Diphosphate in the cytosol. 2-acyl-glycerophospho-glycerol acyltransferase (n-C12:0), no gene assigned.
- 1,2-Diacyl-sn-glycerol (dihexadecanoyl, n-C16:0) + ATP => ADP + H+ + 1,2-dihexadecanoyl-sn-glycerol 3-phosphate in the cytosol. Diacylglycerol kinase (n-C16:0) (EC 2.7.1.107), no gene assigned.
- CTP + H+ + 1,2-dihexadecanoyl-sn-glycerol 3-phosphate => CDP-1,2-dihexadecanoylglycerol + Diphosphate in the cytosol. CDP-diacylglycerol synthetase (n-C16:0) (EC 2.7.7.41), encoded by WP_035636576.1.
- CDP-1,2-dihexadecanoylglycerol + L-Serine => CMP + H+ + Phosphatidylserine (dihexadecanoyl, n-C16:0) in the cytosol. Phosphatidylserine syntase (n-C16:0) (EC 2.7.8.8), encoded by WP_035638235.1.
- H+ + Phosphatidylserine (dihexadecanoyl, n-C16:0) => CO2 + Phosphatidylethanolamine (dihexadecanoyl, n-C16:0) in the cytosol. Phosphatidylserine decarboxylase (n-C16:0) (EC 4.1.1.65), encoded by WP_035635342.1.
- 1,2-Diacyl-sn-glycerol (dihexadec-9-enoyl, n-C16:1) + ATP => ADP + H+ + 1,2-dihexadec-9-enoyl-sn-glycerol 3-phosphate in the cytosol. Diacylglycerol kinase (n-C16:1), no gene assigned.
- CTP + H+ + 1,2-dihexadec-9-enoyl-sn-glycerol 3-phosphate => CDP-1,2-dihexadec-9-enoylglycerol + Diphosphate in the cytosol. CDP-diacylglycerol synthetase (n-C16:1) (EC 2.7.7.41), encoded by WP_035636576.1.
- CDP-1,2-dihexadec-9-enoylglycerol + Glycerol 3-phosphate => CMP + H+ + Phosphatidylglycerophosphate (dihexadec-9-enoyl, n-C16:1) in the cytosol. Phosphatidylglycerol synthase (n-C16:1) (EC 2.7.8.5), no gene assigned.
- CDP-1,2-dihexadec-9-enoylglycerol + L-Serine => CMP + H+ + Phosphatidylserine (dihexadec-9-enoyl, n-C16:1) in the cytosol. Phosphatidylserine syntase (n-C16:1) (EC 2.7.8.8), encoded by WP_035638235.1.
- H+ + Phosphatidylserine (dihexadec-9-enoyl, n-C16:1) => CO2 + Phosphatidylethanolamine (dihexadec-9enoyl, n-C16:1) in the cytosol. Phosphatidylserine decarboxylase (n-C16:1) (EC 4.1.1.65), encoded by WP_035635342.1.
- 2-Acyl-sn-glycero-3-phosphoethanolamine (n-C14:0) + H2O => Sn-Glycero-3-phosphoethanolamine + H+ + Tetradecanoate (n-C14:0) in the cytosol. Lysophospholipase L2 (2-acylglycerophosphoethanolamine, n-C14:0), no gene assigned.
- Sn-Glycero-3-phosphoethanolamine + H2O => Ethanolamine + Glycerol 3-phosphate + H+ in the cytosol. Glycerophosphodiester phosphodiesterase (Glycerophosphoethanolamine) (EC 3.1.4.46), encoded by WP_035639545.1.
- Dodecanoyl-ACP (n-C12:0ACP) + Glycerol 3-phosphate => 1-dodecanoyl-sn-glycerol 3-phosphate + Acyl carrier protein in the cytosol. Glycerol-3-phosphate acyltransferase (C12:0) (EC 2.3.1.15), no gene assigned.
- 1-dodecanoyl-sn-glycerol 3-phosphate + Dodecanoyl-ACP (n-C12:0ACP) => Acyl carrier protein + 1,2-didodecanoyl-sn-glycerol 3-phosphate in the cytosol. 1-tetradecanoyl-sn-glycerol 3-phosphate O-acyltransferase (n-C12:0) (EC 2.3.1.51), encoded by WP_035632877.1 or WP_035633394.1.
- CTP + H+ + 1,2-didodecanoyl-sn-glycerol 3-phosphate => CDP-1,2-didodecanoylglycerol + Diphosphate in the cytosol. CDP-diacylglycerol synthetase (n-C12:0) (EC 2.7.7.41), encoded by WP_035636576.1.
- CDP-1,2-didodecanoylglycerol + L-Serine => CMP + H+ + Phosphatidylserine (didodecanoyl, n-C12:0) in the cytosol. Phosphatidylserine syntase (n-C12:0) (EC 2.7.8.8), encoded by WP_035638235.1.
- H+ + Phosphatidylserine (didodecanoyl, n-C12:0) => CO2 + Phosphatidylethanolamine (didodecanoyl, n-C12:0) in the cytosol. Phosphatidylserine decarboxylase (n-C12:0) (EC 4.1.1.65), encoded by WP_035635342.1.
- Glycerol 3-phosphate + Myristoyl-ACP (n-C14:0ACP) => 1-tetradecanoyl-sn-glycerol 3-phosphate + Acyl carrier protein in the cytosol. Glycerol-3-phosphate acyltransferase (C14:0) (EC 2.3.1.15), no gene assigned.
- 1-tetradecanoyl-sn-glycerol 3-phosphate + Myristoyl-ACP (n-C14:0ACP) => Acyl carrier protein + 1,2-ditetradecanoyl-sn-glycerol 3-phosphate in the cytosol. 1-tetradecanoyl-sn-glycerol 3-phosphate O-acyltransferase (n-C14:0) (EC 2.3.1.51), encoded by WP_035633394.1.
- CTP + H+ + 1,2-ditetradecanoyl-sn-glycerol 3-phosphate => CDP-1,2-ditetradecanoylglycerol + Diphosphate in the cytosol. CDP-diacylglycerol synthetase (n-C14:0) (EC 2.7.7.41), encoded by WP_035636576.1.
- CDP-1,2-ditetradecanoylglycerol + L-Serine => CMP + H+ + Phosphatidylserine (ditetradecanoyl, n-C14:0) in the cytosol. Phosphatidylserine syntase (n-C14:0), encoded by WP_035638235.1.
- H+ + Phosphatidylserine (ditetradecanoyl, n-C14:0) => CO2 + Phosphatidylethanolamine (ditetradecanoyl, n-C14:0) in the cytosol. Phosphatidylserine decarboxylase (n-C14:0), encoded by WP_035635342.1.
- Glycerol 3-phosphate + Cis-tetradec-7-enoyl-[acyl-carrier protein] (n-C14:1) => 1-tetradec-7-enoyl-sn-glycerol 3-phosphate + Acyl carrier protein in the cytosol. Glycerol-3-phosphate acyltransferase (C14:1) (EC 2.3.1.15), no gene assigned.
- 1-tetradec-7-enoyl-sn-glycerol 3-phosphate + Cis-tetradec-7-enoyl-[acyl-carrier protein] (n-C14:1) => Acyl carrier protein + 1,2-ditetradec-7-enoyl-sn-glycerol 3-phosphate in the cytosol. 1-tetradec-7-enoyl-sn-glycerol 3-phosphate O-acyltransferase (n-C14:1) (EC 2.3.1.51), encoded by WP_035633394.1.
- Glycerol 3-phosphate + Palmitoyl-ACP (n-C16:0ACP) => 1-hexadecanoyl-sn-glycerol 3-phosphate + Acyl carrier protein in the cytosol. Glycerol-3-phosphate acyltransferase (C16:0) (EC 2.3.1.15), no gene assigned.
- 1-hexadecanoyl-sn-glycerol 3-phosphate + Palmitoyl-ACP (n-C16:0ACP) => Acyl carrier protein + 1,2-dihexadecanoyl-sn-glycerol 3-phosphate in the cytosol. 1-hexadecanoyl-sn-glycerol 3-phosphate O-acyltransferase (n-C16:0) (EC 2.3.1.51), encoded by WP_035632877.1 or WP_035633394.1 or WP_035638788.1.
- Glycerol 3-phosphate + Cis-hexadec-9-enoyl-[acyl-carrier protein] (n-C16:1) => 1-hexadec-9-enoyl-sn-glycerol 3-phosphate + Acyl carrier protein in the cytosol. Glycerol-3-phosphate acyltransferase (C16:1) (EC 2.3.1.15), no gene assigned.
- 1-hexadec-9-enoyl-sn-glycerol 3-phosphate + Cis-hexadec-9-enoyl-[acyl-carrier protein] (n-C16:1) => Acyl carrier protein + 1,2-dihexadec-9-enoyl-sn-glycerol 3-phosphate in the cytosol. 1-hexadec-7-enoyl-sn-glycerol 3-phosphate O-acyltransferase (n-C16:1) (EC 2.3.1.51), encoded by WP_035632877.1 or WP_035633394.1 or WP_035638788.1.
- Glycerol 3-phosphate + Octadecanoyl-ACP (n-C18:0ACP) => 1-octadecanoyl-sn-glycerol 3-phosphate + Acyl carrier protein in the cytosol. Glycerol-3-phosphate acyltransferase (C18:0) (EC 2.3.1.15), no gene assigned.
- 1-octadecanoyl-sn-glycerol 3-phosphate + Octadecanoyl-ACP (n-C18:0ACP) => Acyl carrier protein + 1,2-dioctadecanoyl-sn-glycerol 3-phosphate in the cytosol. 1-octadecanoyl-sn-glycerol 3-phosphate O-acyltransferase (n-C18:0) (EC 2.3.1.51), encoded by WP_035632877.1 or WP_035633394.1 or WP_035638788.1.
- CTP + H+ + 1,2-dioctadecanoyl-sn-glycerol 3-phosphate => CDP-1,2-dioctadecanoylglycerol + Diphosphate in the cytosol. CDP-diacylglycerol synthetase (n-C18:0) (EC 2.7.7.41), encoded by WP_035636576.1.
- CDP-1,2-dioctadecanoylglycerol + L-Serine => CMP + H+ + Phosphatidylserine (dioctadecanoyl, n-C18:0) in the cytosol. Phosphatidylserine syntase (n-C18:0) (EC 2.7.8.8), encoded by WP_035638235.1.
- H+ + Phosphatidylserine (dioctadecanoyl, n-C18:0) => CO2 + Phosphatidylethanolamine (dioctadecanoyl, n-C18:0) in the cytosol. Phosphatidylserine decarboxylase (n-C18:0) (EC 4.1.1.65), encoded by WP_035635342.1.
- Glycerol 3-phosphate + Cis-octadec-11-enoyl-[acyl-carrier protein] (n-C18:1) => 1-octadec-11-enoyl-sn-glycerol 3-phosphate + Acyl carrier protein in the cytosol. Glycerol-3-phosphate acyltransferase (C18:1) (EC 2.3.1.15), no gene assigned.
- 1-octadec-11-enoyl-sn-glycerol 3-phosphate + Cis-octadec-11-enoyl-[acyl-carrier protein] (n-C18:1) => Acyl carrier protein + 1,2-dioctadec-11-enoyl-sn-glycerol 3-phosphate in the cytosol. 1-octadec-7-enoyl-sn-glycerol 3-phosphate O-acyltransferase (n-C18:1) (EC 2.3.1.51), encoded by WP_035632877.1 or WP_035633394.1 or WP_035638788.1.
- CTP + H+ + 1,2-dioctadec-11-enoyl-sn-glycerol 3-phosphate => CDP-1,2-dioctadec-11-enoylglycerol + Diphosphate in the cytosol. CDP-diacylglycerol synthetase (n-C18:1) (EC 2.7.7.41), encoded by WP_035636576.1.
- CDP-1,2-dioctadec-11-enoylglycerol + L-Serine => CMP + H+ + Phosphatidylserine (dioctadec-11-enoyl, n-C18:1) in the cytosol. Phosphatidylserine syntase (n-C18:1) (EC 2.7.8.8), encoded by WP_035638235.1.
- H+ + Phosphatidylserine (dioctadec-11-enoyl, n-C18:1) => CO2 + Phosphatidylethanolamine (dioctadec-11-enoyl, n-C18:1) in the cytosol. Phosphatidylserine decarboxylase (n-C18:1) (EC 4.1.1.65), encoded by WP_035635342.1.
- Glycerol 3-phosphate + NAD+ <=> Dihydroxyacetone phosphate + H+ + NADH in the cytosol. Glycerol-3-phosphate dehydrogenase (NAD) (EC 1.1.1.94), encoded by WP_035636343.1.
- 2-Acyl-sn-glycero-3-phosphoglycerol (n-C14:0) + ATP + Tetradecanoate (n-C14:0) => AMP + Phosphatidylglycerol (ditetradecanoyl, n-C14:0) + Diphosphate in the cytosol. 2-acyl-glycerophospho-glycerol acyltransferase (n-C14:0), no gene assigned.
- 2-Acyl-sn-glycero-3-phosphoethanolamine (n-C16:0) + H2O => Sn-Glycero-3-phosphoethanolamine + H+ + Hexadecanoate (n-C16:0) in the cytosol. Lysophospholipase L2 (2-acylglycerophosphoethanolamine, n-C16:0) (EC 3.1.1.5), encoded by WP_035640892.1.
- 2-Acyl-sn-glycero-3-phosphoethanolamine (n-C18:0) + H2O => Sn-Glycero-3-phosphoethanolamine + H+ + Octadecanoate (n-C18:0) in the cytosol. Lysophospholipase L2 (2-acylglycerophosphoethanolamine, n-C18:0) (EC 3.1.1.5), encoded by WP_035640892.1.
- 2-Acyl-sn-glycero-3-phosphoglycerol (n-C18:0) + ATP + Octadecanoate (n-C18:0) => AMP + Phosphatidylglycerol (dioctadecanoyl, n-C18:0) + Diphosphate in the cytosol. 2-acyl-glycerophospho-glycerol acyltransferase (n-C18:0), no gene assigned.
- 2-Acyl-sn-glycero-3-phosphoethanolamine (n-C18:1) + H2O => Sn-Glycero-3-phosphoethanolamine + H+ + Octadecenoate (n-C18:1) in the cytosol. Lysophospholipase L2 (2-acylglycerophosphoethanolamine, n-C18:1), no gene assigned.
- 2-Acyl-sn-glycero-3-phosphoglycerol (n-C16:1) + H2O => Glycerophosphoglycerol + H+ + Hexadecenoate (n-C16:1) in the cytosol. Lysophospholipase L2 (2-acylglycerophosphoglycerol, n-C16:1), no gene assigned.
- Glycerophosphoglycerol + H2O => Glycerol + Glycerol 3-phosphate + H+ in the cytosol. Glycerophosphodiester phosphodiesterase (Glycerophosphoglycerol) (EC 3.1.4.46), encoded by WP_035639545.1.
- H2O + 1,2-dihexadecanoyl-sn-glycerol 3-phosphate => 1,2-Diacyl-sn-glycerol (dihexadecanoyl, n-C16:0) + Phosphate in the periplasm. Phosphatidate phosphatase (periplasmic, n-C16:0) (EC 3.1.3.4), no gene assigned.
- H2O + 1,2-dihexadec-9-enoyl-sn-glycerol 3-phosphate => 1,2-Diacyl-sn-glycerol (dihexadec-9-enoyl, n-C16:1) + Phosphate in the periplasm. Phosphatidate phosphatase (periplasmic, n-C16:1), no gene assigned.
- H2O + Phosphatidylglycerophosphate (dihexadec-9-enoyl, n-C16:1) => Phosphatidylglycerol (dihexadec-9-enoyl, n-C16:1) + Phosphate in the periplasm. Phosphatidylglycerol phosphate phosphatase (periplasm, n-C16:1) (EC 3.1.3.27), no gene assigned.
- H2O + Phosphatidylglycerol (dihexadec-9-enoyl, n-C16:1) => 2-Acyl-sn-glycero-3-phosphoglycerol (n-C16:1) + H+ + Hexadecenoate (n-C16:1) in the periplasm. Phospholipase A1 (phosphatidylglycerol, n-C16:1) (periplasm), no gene assigned.
- H2O + Phosphatidylethanolamine (ditetradecanoyl, n-C14:0) => 2-Acyl-sn-glycero-3-phosphoethanolamine (n-C14:0) + H+ + Tetradecanoate (n-C14:0) in the periplasm. Phospholipase A1 (phosphatidylethanolamine, n-C14:0) (periplasm), no gene assigned.
- H2O + Phosphatidylethanolamine (ditetradec-7-enoyl, n-C14:1) => 2-Acyl-sn-glycero-3-phosphoethanolamine (n-C14:1) + H+ + Tetradecenoate (n-C14:1) in the periplasm. Phospholipase A1 (phosphatidylethanolamine, n-C14:1) (periplasm), no gene assigned.
- H2O + Phosphatidylethanolamine (dihexadecanoyl, n-C16:0) => 2-Acyl-sn-glycero-3-phosphoethanolamine (n-C16:0) + H+ + Hexadecanoate (n-C16:0) in the periplasm. Phospholipase A1 (phosphatidylethanolamine, n-C16:0) (periplasm) (EC 3.1.1.32), no gene assigned.
- H2O + Phosphatidylethanolamine (dioctadecanoyl, n-C18:0) => 2-Acyl-sn-glycero-3-phosphoethanolamine (n-C18:0) + H+ + Octadecanoate (n-C18:0) in the periplasm. Phospholipase A1 (phosphatidylethanolamine, n-C18:0) (periplasm) (EC 3.1.1.32), no gene assigned.
- H2O + Phosphatidylethanolamine (dioctadec-11-enoyl, n-C18:1) => 2-Acyl-sn-glycero-3-phosphoethanolamine (n-C18:1) + H+ + Octadecenoate (n-C18:1) in the periplasm. Phospholipase A1 (phosphatidylethanolamine, n-C18:1) (periplasm), no gene assigned.
- H2O + Phosphatidylglycerol (didodecanoyl, n-C12:0) => 2-Acyl-sn-glycero-3-phosphoglycerol (n-C12:0) + Dodecanoate (n-C12:0) + H+ in the periplasm. Phospholipase A1 (phosphatidylglycerol, n-C12:0) (periplasm), no gene assigned.
- H2O + Phosphatidylglycerol (ditetradecanoyl, n-C14:0) => 2-Acyl-sn-glycero-3-phosphoglycerol (n-C14:0) + H+ + Tetradecanoate (n-C14:0) in the periplasm. Phospholipase A1 (phosphatidylglycerol, n-C14:0) (periplasm), no gene assigned.
- H2O + Phosphatidylglycerol (dioctadecanoyl, n-C18:0) => 2-Acyl-sn-glycero-3-phosphoglycerol (n-C18:0) + H+ + Octadecanoate (n-C18:0) in the periplasm. Phospholipase A1 (phosphatidylglycerol, n-C18:0) (periplasm), no gene assigned.
- H2O + 1,2-ditetradec-7-enoyl-sn-glycerol 3-phosphate => 1-tetradec-7-enoyl-sn-glycerol 3-phosphate + H+ + Tetradecenoate (n-C14:1) in the periplasm. Phospholipase A2 (phosphatidate, n-C14:1) (periplasm) (EC 3.1.1.4), no gene assigned.
- 1-tetradec-7-enoyl-sn-glycerol 3-phosphate + H2O => Glycerol 3-phosphate + H+ + Tetradecenoate (n-C14:1) in the periplasm. Lysophospholipase L1 (2-acylglycerophosphotidate, n-C14:1) (periplasm) (EC 3.1.1.5), no gene assigned.
- H2O + Phosphatidylethanolamine (didodecanoyl, n-C12:0) => 1-Acyl-sn-glycero-3-phosphoethanolamine (n-C12:0) + Dodecanoate (n-C12:0) + H+ in the periplasm. Phospholipase A2 (phosphatidylethanolamine, n-C12:0) (periplasm), no gene assigned.
- 1-Acyl-sn-glycero-3-phosphoethanolamine (n-C12:0) + H2O => Dodecanoate (n-C12:0) + Sn-Glycero-3-phosphoethanolamine + H+ in the periplasm. Lysophospholipase L1 (2-acylglycerophosphoethanolamine, n-C12:0) (periplasm), no gene assigned.

Genes: WP_035632877.1, WP_035633394.1, WP_035638788.1, WP_035636576.1, WP_035636343.1, WP_035639545.1, WP_035640892.1, WP_035635342.1, WP_035638235.1